EMBL GEMs Cellulomonas cellasea DSM 20118: Tyrosine, Tryptophan, and Phenylalanine Metabolism
Organism: Cellulomonas cellasea DSM 20118
19 reactions and 20 genes.
The model file names no subsystems; reactions are grouped by the subsystem or pathway that their identifiers have in BiGG, VMH, KEGG or MetaCyc, so a group may be only a fragment of its pathway.

reaction | equation | compartment | EC | gene rule | PMID
3-deoxy-D-arabino-heptulosonate 7-phosphate synthetase | D-Erythrose 4-phosphate + H2O + Phosphoenolpyruvate -> 2-Dehydro-3-deoxy-D-arabino-heptonate 7-phosphate + Phosphate | cytosol | 2.5.1.54 | WP_034633343.1 | -
3-dehydroquinate synthase | 2-Dehydro-3-deoxy-D-arabino-heptonate 7-phosphate -> 3-Dehydroquinate + Phosphate | cytosol | 4.2.3.4 | WP_034627327.1 | -
3-dehydroquinate dehydratase, irreversible | 3-Dehydroquinate -> 3-Dehydroshikimate + H2O | cytosol | 4.2.1.10 | WP_034627325.1 | -
Shikimate dehydrogenase | 3-Dehydroshikimate + H+ + NADPH <-> NADP+ + Shikimate | cytosol | 1.1.1.282 | WP_052104229.1 | -
Shikimate kinase | ATP + Shikimate -> ADP + H+ + Shikimate 5-phosphate | cytosol | 2.7.1.71 | WP_034627380.1 | -
3-phosphoshikimate 1-carboxyvinyltransferase | Phosphoenolpyruvate + Shikimate 5-phosphate <-> 5-O-(1-Carboxyvinyl)-3-phosphoshikimate + Phosphate | cytosol | 2.5.1.19 | WP_034631546.1 or WP_034635245.1 | -
Chorismate synthase | 5-O-(1-Carboxyvinyl)-3-phosphoshikimate -> Chorismate + Phosphate | cytosol | 4.2.3.5 | WP_034627340.1 | -
Anthranilate synthase | Chorismate + L-Glutamine -> Anthranilate + L-Glutamate + H+ + Pyruvate | cytosol | 4.1.3.27 | WP_034634342.1 | -
Anthranilate phosphoribosyltransferase | Anthranilate + 5-Phospho-alpha-D-ribose 1-diphosphate -> Diphosphate + N-(5-Phospho-D-ribosyl)anthranilate | cytosol | 2.4.2.18 | WP_034633823.1 | -
Phosphoribosylanthranilate isomerase (irreversible) | N-(5-Phospho-D-ribosyl)anthranilate -> 1-(2-Carboxyphenylamino)-1-deoxy-D-ribulose 5-phosphate | cytosol | 5.3.1.24 | - | -
Indole-3-glycerol-phosphate synthase | 1-(2-Carboxyphenylamino)-1-deoxy-D-ribulose 5-phosphate + H+ -> C'-(3-Indolyl)-glycerol 3-phosphate + CO2 + H2O | cytosol | 4.1.1.48 | WP_034634482.1 | -
Tryptophan synthase (indoleglycerol phosphate) | C'-(3-Indolyl)-glycerol 3-phosphate + L-Serine -> Glyceraldehyde 3-phosphate + H2O + L-Tryptophan | cytosol | 4.2.1.20 | WP_034634481.1 and WP_034634485.1 | -
Tryptophan synthase (indoleglycerol phosphate) | C'-(3-Indolyl)-glycerol 3-phosphate -> Glyceraldehyde 3-phosphate + Indole | cytosol | 4.2.1.20 | WP_034634481.1 and WP_034634485.1 | -
Tryptophan synthase (indole) | Indole + L-Serine -> H2O + L-Tryptophan | cytosol | 4.2.1.20 | WP_034634481.1 and WP_034634485.1 | -
Phenylalanine transaminase | 2-Oxoglutarate + L-Phenylalanine <-> L-Glutamate + Phenylpyruvate | cytosol | 2.6.1.9 | WP_034624703.1 or WP_034626510.1 or WP_034632296.1 or WP_034633118.1 or WP_052104483.1 | -
Tyrosine transaminase | 2-Oxoglutarate + L-Tyrosine <-> 3-(4-Hydroxyphenyl)pyruvate + L-Glutamate | cytosol | 2.6.1.1, 2.6.1.5, 2.6.1.57 | WP_034624703.1 or WP_034632296.1 or WP_034633118.1 or WP_052104483.1 | -
Chorismate mutase | Chorismate -> Prephenate | cytosol | 5.4.99.5 | WP_034624891.1 | -
Prephenate dehydrogenase | NAD+ + Prephenate -> 3-(4-Hydroxyphenyl)pyruvate + CO2 + NADH | cytosol | 1.3.1.12 | WP_034624891.1 or WP_034631546.1 | -
Prephenate dehydratase | H+ + Prephenate -> CO2 + H2O + Phenylpyruvate | cytosol | 4.2.1.91 | WP_034628284.1 | -